Transport, Inner Membrane in Mycobacterium wolinskyi ATCC 700010
Subsystem of EMBL GEMs Mycobacterium wolinskyi ATCC 700010, a genome-scale metabolic model of Mycobacterium wolinskyi ATCC 700010. It holds 153 reactions and 92 genes.
The model file names no subsystems; reactions are grouped by the subsystem or pathway that their identifiers have in BiGG, VMH, KEGG or MetaCyc, so a group may be only a fragment of its pathway.

- 1,2-Diacyl-sn-glycerol (didodecanoyl, n-C12:0) [periplasm] => 1,2-Diacyl-sn-glycerol (didodecanoyl, n-C12:0) [cytosol]. 1,2 diacylglycerol transport via flipping (periplasm to cytoplasm, n-C12:0), no gene assigned.
- 1,2-Diacyl-sn-glycerol (ditetradecanoyl, n-C14:0) [periplasm] => 1,2-Diacyl-sn-glycerol (ditetradecanoyl, n-C14:0) [cytosol]. 1,2 diacylglycerol transport via flipping (periplasm to cytoplasm, n-C14:0), no gene assigned.
- 1,2-Diacyl-sn-glycerol (ditetradec-7-enoyl, n-C14:1) [periplasm] => 1,2-Diacyl-sn-glycerol (ditetradec-7-enoyl, n-C14:1) [cytosol]. 1,2 diacylglycerol transport via flipping (periplasm to cytoplasm, n-C14:1), no gene assigned.
- 1,2-Diacyl-sn-glycerol (dihexadecanoyl, n-C16:0) [periplasm] => 1,2-Diacyl-sn-glycerol (dihexadecanoyl, n-C16:0) [cytosol]. 1,2 diacylglycerol transport via flipping (periplasm to cytoplasm, n-C16:0), no gene assigned.
- 1,2-Diacyl-sn-glycerol (dihexadec-9-enoyl, n-C16:1) [periplasm] => 1,2-Diacyl-sn-glycerol (dihexadec-9-enoyl, n-C16:1) [cytosol]. 1,2 diacylglycerol transport via flipping (periplasm to cytoplasm, n-C16:1), no gene assigned.
- 1,2-Diacyl-sn-glycerol (dioctadecanoyl, n-C18:0) [periplasm] => 1,2-Diacyl-sn-glycerol (dioctadecanoyl, n-C18:0) [cytosol]. 1,2 diacylglycerol transport via flipping (periplasm to cytoplasm, n-C18:0), no gene assigned.
- 1,2-Diacyl-sn-glycerol (dioctadec-11-enoyl, n-C18:1) [periplasm] => 1,2-Diacyl-sn-glycerol (dioctadec-11-enoyl, n-C18:1) [cytosol]. 1,2 diacylglycerol transport via flipping (periplasm to cytoplasm, n-C18:1), no gene assigned.
- 2-Acyl-sn-glycero-3-phosphoethanolamine (n-C12:0) [periplasm] => 2-Acyl-sn-glycero-3-phosphoethanolamine (n-C12:0) [cytosol]. 2-Acyl-sn-glycero-3-phosphoethanolamine (n-C12:0) transporter via facilitated diffusion (periplasm), no gene assigned.
- 2-Acyl-sn-glycero-3-phosphoethanolamine (n-C14:0) [periplasm] => 2-Acyl-sn-glycero-3-phosphoethanolamine (n-C14:0) [cytosol]. 2-Acyl-sn-glycero-3-phosphoethanolamine (n-C14:0) transporter via facilitated diffusion (periplasm), no gene assigned.
- 2-Acyl-sn-glycero-3-phosphoethanolamine (n-C14:1) [periplasm] => 2-Acyl-sn-glycero-3-phosphoethanolamine (n-C14:1) [cytosol]. 2-Acyl-sn-glycero-3-phosphoethanolamine (n-C14:1) transporter via facilitated diffusion (periplasm), no gene assigned.
- 2-Acyl-sn-glycero-3-phosphoethanolamine (n-C16:0) [periplasm] => 2-Acyl-sn-glycero-3-phosphoethanolamine (n-C16:0) [cytosol]. 2-Acyl-sn-glycero-3-phosphoethanolamine (n-C16:0) transporter via facilitated diffusion (periplasm), no gene assigned.
- 2-Acyl-sn-glycero-3-phosphoethanolamine (n-C16:1) [periplasm] => 2-Acyl-sn-glycero-3-phosphoethanolamine (n-C16:1) [cytosol]. 2-Acyl-sn-glycero-3-phosphoethanolamine (n-C16:1) transporter via facilitated diffusion (periplasm), no gene assigned.
- 2-Acyl-sn-glycero-3-phosphoethanolamine (n-C18:0) [periplasm] => 2-Acyl-sn-glycero-3-phosphoethanolamine (n-C18:0) [cytosol]. 2-Acyl-sn-glycero-3-phosphoethanolamine (n-C18:0) transporter via facilitated diffusion (periplasm), no gene assigned.
- 2-Acyl-sn-glycero-3-phosphoethanolamine (n-C18:1) [periplasm] => 2-Acyl-sn-glycero-3-phosphoethanolamine (n-C18:1) [cytosol]. 2-Acyl-sn-glycero-3-phosphoethanolamine (n-C18:1) transporter via facilitated diffusion (periplasm), no gene assigned.
- 2-Acyl-sn-glycero-3-phosphoglycerol (n-C12:0) [periplasm] => 2-Acyl-sn-glycero-3-phosphoglycerol (n-C12:0) [cytosol]. 2-Acyl-sn-glycero-3-phosphoglycerol (n-C12:0) transporter via facilitated diffusion (periplasm), no gene assigned.
- 2-Acyl-sn-glycero-3-phosphoglycerol (n-C14:0) [periplasm] => 2-Acyl-sn-glycero-3-phosphoglycerol (n-C14:0) [cytosol]. 2-Acyl-sn-glycero-3-phosphoglycerol (n-C14:0) transporter via facilitated diffusion (periplasm), no gene assigned.
- 2-Acyl-sn-glycero-3-phosphoglycerol (n-C14:1) [periplasm] => 2-Acyl-sn-glycero-3-phosphoglycerol (n-C14:1) [cytosol]. 2-Acyl-sn-glycero-3-phosphoglycerol (n-C14:1) transporter via facilitated diffusion (periplasm), no gene assigned.
- 2-Acyl-sn-glycero-3-phosphoglycerol (n-C16:0) [periplasm] => 2-Acyl-sn-glycero-3-phosphoglycerol (n-C16:0) [cytosol]. 2-Acyl-sn-glycero-3-phosphoglycerol (n-C16:0) transporter via facilitated diffusion (periplasm), no gene assigned.
- 2-Acyl-sn-glycero-3-phosphoglycerol (n-C16:1) [periplasm] => 2-Acyl-sn-glycero-3-phosphoglycerol (n-C16:1) [cytosol]. 2-Acyl-sn-glycero-3-phosphoglycerol (n-C16:1) transporter via facilitated diffusion (periplasm), no gene assigned.
- 2-Acyl-sn-glycero-3-phosphoglycerol (n-C18:0) [periplasm] => 2-Acyl-sn-glycero-3-phosphoglycerol (n-C18:0) [cytosol]. 2-Acyl-sn-glycero-3-phosphoglycerol (n-C18:0) transporter via facilitated diffusion (periplasm), no gene assigned.
- 2-Acyl-sn-glycero-3-phosphoglycerol (n-C18:1) [periplasm] => 2-Acyl-sn-glycero-3-phosphoglycerol (n-C18:1) [cytosol]. 2-Acyl-sn-glycero-3-phosphoglycerol (n-C18:1) transporter via facilitated diffusion (periplasm), no gene assigned.
- H+ [periplasm] + 2-Dehydro-D-gluconate [periplasm] => H+ [cytosol] + 2-Dehydro-D-gluconate [cytosol]. 2DHGLCNkt tpp, no gene assigned.
- H+ [periplasm] + 3-Methylbutanoic acid [periplasm] => H+ [cytosol] + 3-Methylbutanoic acid [cytosol]. H+/Isovalerate symport (periplasm), encoded by WP_085145783.1.
- Sodium [periplasm] + 3-Methylbutanoic acid [periplasm] => Sodium [cytosol] + 3-Methylbutanoic acid [cytosol]. Na+/Isovalerate symport (periplasm), encoded by WP_085145783.1.
- H+ [periplasm] + 3-Oxoadipate [periplasm] <=> H+ [cytosol] + 3-Oxoadipate [cytosol]. 3OXOADPt LPAREN pp RPAREN, encoded by WP_085144084.1.
- H+ [periplasm] + 4-Hydroxyphenylacetate [periplasm] => H+ [cytosol] + 4-Hydroxyphenylacetate [cytosol]. 4 hydroxyphenylacetate transport in via proton symport periplasm, encoded by WP_085144784.1 or WP_085148508.1.
- Acetoacetate [periplasm] + H+ [periplasm] <=> Acetoacetate [cytosol] + H+ [cytosol]. Acetoacetate transport via proton symport  (periplasm), encoded by WP_085146439.1.
- N-Acetylneuraminate [periplasm] + H+ [periplasm] => N-Acetylneuraminate [cytosol] + H+ [cytosol]. N-acetylneuraminate proton symport (periplasm), encoded by WP_085144039.1.
- Acetate [periplasm] + H+ [periplasm] <=> Acetate [cytosol] + H+ [cytosol]. Acetate reversible transport via proton symport (periplasm), encoded by WP_085145783.1 or WP_085146271.1.
- Acetate [periplasm] + Sodium [periplasm] <=> Acetate [cytosol] + Sodium [cytosol]. Na+/Acetate symport (periplasm), encoded by WP_067851004.1 or WP_085145783.1.
- 2-Oxoglutarate [periplasm] + H+ [periplasm] <=> 2-Oxoglutarate [cytosol] + H+ [cytosol]. 2-oxoglutarate reversible transport via symport (periplasm), encoded by WP_085144084.1 or WP_085144892.1.
- ATP [cytosol] + H2O [cytosol] + D-Alanyl-D-alanine [periplasm] => ADP [cytosol] + D-Alanyl-D-alanine [cytosol] + H+ [cytosol] + Phosphate [cytosol]. D-alanyl-D-alanine (DalaDala) transport via ABC system (periplasm), encoded by (WP_067859802.1 and WP_085142033.1 and WP_085143280.1 and WP_085145372.1 and WP_085148985.1) or (WP_067859802.1 and WP_085143037.1 and WP_085143280.1 and WP_085145372.1 and WP_085148985.1) or (WP_067859802.1 and WP_085143280.1 and WP_085145372.1 and WP_085147455.1 and WP_085148985.1) or (WP_085147454.1 and WP_085148979.1 and WP_085148982.1 and WP_085148985.1 and WP_085149845.1).
- L-Alanine [periplasm] + H+ [periplasm] => L-Alanine [cytosol] + H+ [cytosol]. L-alanine transport in via proton symport (periplasm), encoded by WP_085150554.1.
- Allantoin [periplasm] + H+ [periplasm] <=> Allantoin [cytosol] + H+ [cytosol]. Allantoin transport in via proton symport (periplasm), encoded by WP_085141749.1.
- L-Arabinose [cytosol] + H+ [periplasm] => H+ [cytosol] + L-Arabinose [periplasm]. L-arabinose transport via proton antiport (periplasm), encoded by WP_067844030.1 or WP_085142985.1 or WP_085144940.1.
- Arsenite [cytosol] + Sodium [periplasm] => Sodium [cytosol] + Arsenite [periplasm]. Arsenite transporter via sodium antiport (periplasm), encoded by WP_067848985.1.
- Arsenite [cytosol] + ATP [cytosol] + H2O [cytosol] => ADP [cytosol] + H+ [cytosol] + Phosphate [cytosol] + Arsenite [periplasm]. Arsenite efflux via ATP hydrolysis (periplasm) (EC 3.6.3.16), encoded by WP_085143323.1.
- L-Aspartate [periplasm] + 2 H+ [periplasm] => L-Aspartate [cytosol] + 2 H+ [cytosol]. Aspartate transport via proton symport (2 H) (periplasm), encoded by WP_085146271.1.
- Beta-Alanine [periplasm] + H+ [periplasm] => Beta-Alanine [cytosol] + H+ [cytosol]. Beta-alanine transport in via proton symport (periplasm), encoded by WP_085150554.1.
- ATP [cytosol] + H2O [cytosol] + Butanesulfonate [periplasm] => ADP [cytosol] + Butanesulfonate [cytosol] + H+ [cytosol] + Phosphate [cytosol]. Butanesulfonate transport via ABC system (periplasm), encoded by (WP_067849686.1 and WP_085146400.1 and WP_085150118.1) or (WP_067849686.1 and WP_085150116.1 and WP_085150118.1) or (WP_085141840.1 and WP_085145806.1 and WP_085145807.1) or (WP_085141840.1 and WP_085145807.1 and WP_085149728.1) or (WP_085145807.1 and WP_085149728.1 and WP_085149731.1) or (WP_085148131.1 and WP_085150116.1 and WP_085150118.1) or (WP_085149728.1 and WP_085149731.1 and WP_085149970.1).
- Butyrate (n-C4:0) [periplasm] + H+ [periplasm] <=> Butyrate (n-C4:0) [cytosol] + H+ [cytosol]. Butyrate transport via proton symport, reversible (periplasm), encoded by WP_085145783.1 or WP_085146439.1.
- Butyrate (n-C4:0) [periplasm] + Sodium [periplasm] => Butyrate (n-C4:0) [cytosol] + Sodium [cytosol]. Butyrate transport via sodium symport (periplasm), encoded by WP_085145783.1.
- H+ [periplasm] + Benzoate [periplasm] => H+ [cytosol] + Benzoate [cytosol]. Benzoate transport in via proton symport (periplasm), encoded by WP_085146271.1.
- ATP [cytosol] + H2O [cytosol] + Calcium [periplasm] => ADP [cytosol] + Calcium [cytosol] + H+ [cytosol] + Phosphate [cytosol]. Calcium transport via ABC system (periplasm) (EC 3.6.3.8), encoded by WP_085144283.1 or WP_085146403.1.
- ATP [cytosol] + H2O [cytosol] + Cys-Gly [periplasm] => ADP [cytosol] + Cys-Gly [cytosol] + H+ [cytosol] + Phosphate [cytosol]. L-Cysteinylglycine (Cys-Gly) transport via ABC system (periplasm), encoded by (WP_067859802.1 and WP_085142033.1 and WP_085143280.1 and WP_085145372.1 and WP_085148985.1) or (WP_067859802.1 and WP_085143037.1 and WP_085143280.1 and WP_085145372.1 and WP_085148985.1) or (WP_067859802.1 and WP_085143280.1 and WP_085145372.1 and WP_085147455.1 and WP_085148985.1).
- CO2 [periplasm] <=> CO2 [cytosol]. CO2 transporter via diffusion (periplasm), spontaneous (no gene).
- D-Carnitine [periplasm] + H+ [periplasm] <=> D-Carnitine [cytosol] + H+ [cytosol]. D-carnitine outward transport (H+ antiport), encoded by WP_085143822.1.
- L-Carnitine [periplasm] + H+ [periplasm] <=> L-Carnitine [cytosol] + H+ [cytosol]. L-carnitine outward transport (H+ antiport), encoded by WP_085143822.1.
- ATP [cytosol] + H2O [cytosol] + Crotonobetaine [periplasm] => ADP [cytosol] + Crotonobetaine [cytosol] + H+ [cytosol] + Phosphate [cytosol]. Crotonobetaine transport via ABC system (periplasm), no gene assigned.
- Crotonobetaine [periplasm] + H+ [periplasm] <=> Crotonobetaine [cytosol] + H+ [cytosol]. Cronobetaine outward transport (H+ antiport), encoded by WP_085143822.1.
- ATP [cytosol] + H2O [cytosol] + L-Cysteine [periplasm] => ADP [cytosol] + L-Cysteine [cytosol] + H+ [cytosol] + Phosphate [cytosol]. L-cysteine uptake via ABC system (periplasm) (EC 3.6.3.21), encoded by WP_067845551.1 and WP_085148475.1 and WP_085148478.1.
- D-Alanine [periplasm] + H+ [periplasm] => D-Alanine [cytosol] + H+ [cytosol]. D-alanine transport in via proton symport (periplasm), encoded by WP_085150554.1.
- H+ [periplasm] + D-Serine [periplasm] => H+ [cytosol] + D-Serine [cytosol]. D-serine transport in via proton symport (periplasm), encoded by WP_085150554.1.
- ATP [cytosol] + H2O [cytosol] + Ethanesulfonate [periplasm] => ADP [cytosol] + Ethanesulfonate [cytosol] + H+ [cytosol] + Phosphate [cytosol]. Ethanesulfonate transport via ABC system (periplasm), encoded by (WP_067849686.1 and WP_085150116.1 and WP_085150118.1) or (WP_085141840.1 and WP_085145806.1 and WP_085145807.1) or (WP_085141840.1 and WP_085145807.1 and WP_085149728.1) or (WP_085145807.1 and WP_085149728.1 and WP_085149731.1) or (WP_085149728.1 and WP_085149731.1 and WP_085149970.1) or (WP_085149731.1 and WP_085149970.1 and WP_085150447.1).
- Ethanol [periplasm] <=> Ethanol [cytosol]. Ethanol reversible transport via diffusion (periplasm), spontaneous (no gene).
- GTP [cytosol] + H2O [cytosol] + Fe2+ [periplasm] => Fe2+ [cytosol] + GDP [cytosol] + H+ [cytosol] + Phosphate [cytosol]. Iron (II) transport via ABC system (GTP) (periplasm), encoded by WP_085148787.1.
- GTP [cytosol] + H2O [cytosol] + Fe3+ [periplasm] => Fe3+ [cytosol] + GDP [cytosol] + H+ [cytosol] + Phosphate [cytosol]. Iron (III) transport via ABC system (GTP) (periplasm), encoded by WP_085148787.1.
- ATP [cytosol] + Enterochelin [cytosol] + H2O [cytosol] => ADP [cytosol] + H+ [cytosol] + Phosphate [cytosol] + Enterochelin [periplasm]. Enterochelin transport2 via ABC system periplasm, encoded by WP_085144847.1.
- Enterochelin [cytosol] + H+ [periplasm] => H+ [cytosol] + Enterochelin [periplasm]. Enterochelin transport (secretion), encoded by WP_085146003.1 or WP_085148062.1.
- Formamide [cytosol] <=> Formamide [periplasm]. Formamide transport, no gene assigned.
- Fumarate [periplasm] + 2 H+ [periplasm] => Fumarate [cytosol] + 2 H+ [cytosol]. Fumarate transport via proton symport (2 H) (periplasm), encoded by WP_085146271.1.
- ATP [cytosol] + H2O [cytosol] + Glycerophosphoglycerol [periplasm] => ADP [cytosol] + Glycerophosphoglycerol [cytosol] + H+ [cytosol] + Phosphate [cytosol]. Sn-glycerol-3-phosphoglycerol transport via ABC system (periplasm), no gene assigned.
- D-Galactonate [periplasm] + H+ [periplasm] => D-Galactonate [cytosol] + H+ [cytosol]. D-galactonate transport via proton symport (periplasm), encoded by WP_085143205.1.
- D-Galactose [periplasm] + H+ [periplasm] => D-Galactose [cytosol] + H+ [cytosol]. D-galactose transport in via proton symport (periplasm), encoded by WP_085149866.1.
- D-Galacturonate [periplasm] + H+ [periplasm] <=> D-Galacturonate [cytosol] + H+ [cytosol]. D-galacturonate transport via proton symport, reversible (periplasm), encoded by WP_085150763.1.
- D-Gluconate [periplasm] + H+ [periplasm] <=> D-Gluconate [cytosol] + H+ [cytosol]. D-gluconate transport via proton symport, reversible (periplasm), encoded by WP_067845634.1.
- D-Glucose [periplasm] + H+ [periplasm] => D-Glucose [cytosol] + H+ [cytosol]. D-glucose transport in via proton symport (periplasm), encoded by WP_085149866.1 or WP_085149958.1.
- D-Glucuronate [periplasm] + H+ [periplasm] <=> D-Glucuronate [cytosol] + H+ [cytosol]. D-glucuronate transport via proton symport, reversible (periplasm), encoded by WP_085150763.1.
- L-Glutamate [periplasm] + H+ [periplasm] <=> L-Glutamate [cytosol] + H+ [cytosol]. L-glutamate transport via proton symport, reversible (periplasm), no gene assigned.
- Glycine betaine [periplasm] + H+ [periplasm] => Glycine betaine [cytosol] + H+ [cytosol]. Glycine betaine transport via proton symport (periplasm), encoded by WP_085143822.1.
- Glycolate [periplasm] + H+ [periplasm] <=> Glycolate [cytosol] + H+ [cytosol]. Glycolate transport via proton symport, reversible (periplasm), no gene assigned.
- Glycolate [periplasm] + Sodium [periplasm] => Glycolate [cytosol] + Sodium [cytosol]. Glycolate transport via sodium symport (periplasm), encoded by WP_067851004.1.
- Glycerol [cytosol] <=> Glycerol [periplasm]. Glycerol transport via channel (periplasm), spontaneous (no gene).
- Glycine [periplasm] + H+ [periplasm] => Glycine [cytosol] + H+ [cytosol]. Glycine transport in via proton symport (periplasm), encoded by WP_085150554.1.
- H2O [periplasm] <=> H2O [cytosol]. H2O transport via diffusion (periplasm), encoded by WP_085144577.1 (can also be spontaneous).
- H+ [periplasm] + Hexanoate (n-C6:0) [periplasm] <=> H+ [cytosol] + Hexanoate (n-C6:0) [cytosol]. Hexanoate transport via proton symport, reversible (periplasm), encoded by WP_085146439.1.
- ATP [cytosol] + H2O [cytosol] + L-Histidine [periplasm] => ADP [cytosol] + H+ [cytosol] + L-Histidine [cytosol] + Phosphate [cytosol]. L-histidine transport via ABC system (periplasm) (EC 3.6.3.21), encoded by WP_067845551.1 and WP_085144300.1.
- Myo-Inositol [periplasm] + Sodium [periplasm] => Myo-Inositol [cytosol] + Sodium [cytosol]. Na+/myo-inositol symporter (periplasm), encoded by WP_067851925.1.
- ATP [cytosol] + H2O [cytosol] + Isethionic acid [periplasm] => ADP [cytosol] + H+ [cytosol] + Isethionic acid [cytosol] + Phosphate [cytosol]. Isethionate transport via ABC system (periplasm), encoded by (WP_067849686.1 and WP_085146400.1 and WP_085150118.1) or (WP_067849686.1 and WP_085150116.1 and WP_085150118.1) or (WP_085141840.1 and WP_085145806.1 and WP_085145807.1) or (WP_085141840.1 and WP_085145807.1 and WP_085149728.1) or (WP_085145807.1 and WP_085149728.1 and WP_085149731.1) or (WP_085148131.1 and WP_085150116.1 and WP_085150118.1) or (WP_085149728.1 and WP_085149731.1 and WP_085149970.1) or (WP_085149731.1 and WP_085149970.1 and WP_085150447.1).
- Lactose [cytosol] + H+ [periplasm] => H+ [cytosol] + Lactose [periplasm]. Lactose transport via proton aniport (periplasm), encoded by WP_067844030.1 or WP_085142985.1 or WP_085144940.1.
- 2 H+ [periplasm] + D-Malate [periplasm] => 2 H+ [cytosol] + D-Malate [cytosol]. D-Malate transport via proton symport (2 H) (periplasm), encoded by WP_085146271.1.
- 2 H+ [periplasm] + L-Malate [periplasm] => 2 H+ [cytosol] + L-Malate [cytosol]. Malate transport via proton symport (2 H) (periplasm), encoded by WP_085146271.1.
- Methanol [periplasm] <=> Methanol [cytosol]. Methanol reversible transport via diffusion (periplasm), spontaneous (no gene).
- H+ [periplasm] + Mn2+ [periplasm] => H+ [cytosol] + Mn2+ [cytosol]. Manganese (Mn+2) transport in via proton symport (periplasm), encoded by WP_085144329.1.
- ATP [cytosol] + H2O [cytosol] + Methanesulfonate [periplasm] => ADP [cytosol] + H+ [cytosol] + Methanesulfonate [cytosol] + Phosphate [cytosol]. Methanesulfonate transport via ABC system (periplasm), encoded by (WP_067849686.1 and WP_085150116.1 and WP_085150118.1) or (WP_085141840.1 and WP_085145806.1 and WP_085145807.1) or (WP_085141840.1 and WP_085145807.1 and WP_085149728.1) or (WP_085145807.1 and WP_085149728.1 and WP_085149731.1) or (WP_085149728.1 and WP_085149731.1 and WP_085149970.1) or (WP_085149731.1 and WP_085149970.1 and WP_085150447.1).
- M-Xylene [periplasm] <=> M-Xylene [cytosol]. XYLtpp, no gene assigned.
- 2 H+ [periplasm] + Oxaloacetate [periplasm] => 2 H+ [cytosol] + Oxaloacetate [cytosol]. Oxaloacetate transport via proton symport 2 H  periplasm, encoded by WP_085143493.1 or WP_085146271.1.
- 2 H+ [periplasm] + Orotate [periplasm] => 2 H+ [cytosol] + Orotate [cytosol]. Orotate transport via proton symport (2 H) (periplasm), encoded by WP_085146271.1.
- Formate [cytosol] + Oxalate [periplasm] <=> Oxalate [cytosol] + Formate [periplasm]. Oxalate:Formate antiporter (periplasm), encoded by WP_085145490.1.
- ATP [cytosol] + H2O [cytosol] + 1,2-didodecanoyl-sn-glycerol 3-phosphate [cytosol] => ADP [cytosol] + H+ [cytosol] + Phosphate [cytosol] + 1,2-didodecanoyl-sn-glycerol 3-phosphate [periplasm]. Phosphatidate transport via ABC system (n-C12:0, periplasm), encoded by WP_085144847.1 or WP_085144849.1 or WP_085145890.1.
- ATP [cytosol] + H2O [cytosol] + 1,2-ditetradecanoyl-sn-glycerol 3-phosphate [cytosol] => ADP [cytosol] + H+ [cytosol] + Phosphate [cytosol] + 1,2-ditetradecanoyl-sn-glycerol 3-phosphate [periplasm]. Phosphatidate transport via ABC system (n-C14:0, periplasm), encoded by WP_085144847.1 or WP_085144849.1 or WP_085145890.1.
- ATP [cytosol] + H2O [cytosol] + 1,2-dihexadec-9-enoyl-sn-glycerol 3-phosphate [cytosol] => ADP [cytosol] + H+ [cytosol] + Phosphate [cytosol] + 1,2-dihexadec-9-enoyl-sn-glycerol 3-phosphate [periplasm]. Phosphatidate transport via ABC system (n-C16:1, periplasm), encoded by WP_085144847.1 or WP_085144849.1 or WP_085145890.1.
- ATP [cytosol] + H2O [cytosol] + 1,2-dioctadecanoyl-sn-glycerol 3-phosphate [cytosol] => ADP [cytosol] + H+ [cytosol] + Phosphate [cytosol] + 1,2-dioctadecanoyl-sn-glycerol 3-phosphate [periplasm]. Phosphatidate transport via ABC system (n-C18:0, periplasm), encoded by WP_085144847.1 or WP_085144849.1 or WP_085145890.1.
- ATP [cytosol] + H2O [cytosol] + 1,2-dioctadec-11-enoyl-sn-glycerol 3-phosphate [cytosol] => ADP [cytosol] + H+ [cytosol] + Phosphate [cytosol] + 1,2-dioctadec-11-enoyl-sn-glycerol 3-phosphate [periplasm]. Phosphatidate transport via ABC system (n-C18:1, periplasm), encoded by WP_085144847.1 or WP_085144849.1 or WP_085145890.1.
- ATP [cytosol] + H2O [cytosol] + Phosphatidylethanolamine (didodecanoyl, n-C12:0) [cytosol] => ADP [cytosol] + H+ [cytosol] + Phosphate [cytosol] + Phosphatidylethanolamine (didodecanoyl, n-C12:0) [periplasm]. Phosphatidylethanolamine transport via ABC system (n-C12:0, periplasm), encoded by WP_085144847.1 or WP_085144849.1 or WP_085145890.1.
- ATP [cytosol] + H2O [cytosol] + Phosphatidylethanolamine (ditetradecanoyl, n-C14:0) [cytosol] => ADP [cytosol] + H+ [cytosol] + Phosphate [cytosol] + Phosphatidylethanolamine (ditetradecanoyl, n-C14:0) [periplasm]. Phosphatidylethanolamine transport via ABC system (n-C14:0, periplasm), encoded by WP_085144847.1 or WP_085144849.1 or WP_085145890.1.
- ATP [cytosol] + H2O [cytosol] + Phosphatidylethanolamine (ditetradec-7-enoyl, n-C14:1) [cytosol] => ADP [cytosol] + H+ [cytosol] + Phosphate [cytosol] + Phosphatidylethanolamine (ditetradec-7-enoyl, n-C14:1) [periplasm]. Phosphatidylethanolamine transport via ABC system (n-C14:1, periplasm), encoded by WP_085144847.1 or WP_085144849.1 or WP_085145890.1.
- ATP [cytosol] + H2O [cytosol] + Phosphatidylethanolamine (dihexadecanoyl, n-C16:0) [cytosol] => ADP [cytosol] + H+ [cytosol] + Phosphate [cytosol] + Phosphatidylethanolamine (dihexadecanoyl, n-C16:0) [periplasm]. Phosphatidylethanolamine transport via ABC system (n-C16:0, periplasm), encoded by WP_085144847.1 or WP_085144849.1 or WP_085145890.1.
- ATP [cytosol] + H2O [cytosol] + Phosphatidylethanolamine (dihexadec-9enoyl, n-C16:1) [cytosol] => ADP [cytosol] + H+ [cytosol] + Phosphate [cytosol] + Phosphatidylethanolamine (dihexadec-9enoyl, n-C16:1) [periplasm]. Phosphatidylethanolamine transport via ABC system (n-C16:1, periplasm), encoded by WP_085144847.1 or WP_085144849.1 or WP_085145890.1.
- ATP [cytosol] + H2O [cytosol] + Phosphatidylethanolamine (dioctadecanoyl, n-C18:0) [cytosol] => ADP [cytosol] + H+ [cytosol] + Phosphate [cytosol] + Phosphatidylethanolamine (dioctadecanoyl, n-C18:0) [periplasm]. Phosphatidylethanolamine transport via ABC system (n-C18:0, periplasm), encoded by WP_085144847.1 or WP_085144849.1 or WP_085145890.1.
- ATP [cytosol] + H2O [cytosol] + Phosphatidylethanolamine (dioctadec-11-enoyl, n-C18:1) [cytosol] => ADP [cytosol] + H+ [cytosol] + Phosphate [cytosol] + Phosphatidylethanolamine (dioctadec-11-enoyl, n-C18:1) [periplasm]. Phosphatidylethanolamine transport via ABC system (n-C18:1, periplasm), encoded by WP_085144847.1 or WP_085144849.1 or WP_085145890.1.
- ATP [cytosol] + H2O [cytosol] + Phosphatidylglycerol (didodecanoyl, n-C12:0) [cytosol] => ADP [cytosol] + H+ [cytosol] + Phosphate [cytosol] + Phosphatidylglycerol (didodecanoyl, n-C12:0) [periplasm]. Phosphatidylglycerol transport via ABC system (n-C12:0, periplasm), encoded by WP_085144847.1 or WP_085144849.1 or WP_085145890.1.
- ATP [cytosol] + H2O [cytosol] + Phosphatidylglycerol (ditetradecanoyl, n-C14:0) [cytosol] => ADP [cytosol] + H+ [cytosol] + Phosphate [cytosol] + Phosphatidylglycerol (ditetradecanoyl, n-C14:0) [periplasm]. Phosphatidylglycerol transport via ABC system (n-C14:0, periplasm), encoded by WP_085144847.1 or WP_085144849.1 or WP_085145890.1.
- ATP [cytosol] + H2O [cytosol] + Phosphatidylglycerol (ditetradec-7-enoyl, n-C14:1) [cytosol] => ADP [cytosol] + H+ [cytosol] + Phosphate [cytosol] + Phosphatidylglycerol (ditetradec-7-enoyl, n-C14:1) [periplasm]. Phosphatidylglycerol transport via ABC system (n-C14:1, periplasm), encoded by WP_085144847.1 or WP_085144849.1 or WP_085145890.1.
- ATP [cytosol] + H2O [cytosol] + Phosphatidylglycerol (dihexadecanoyl, n-C16:0) [cytosol] => ADP [cytosol] + H+ [cytosol] + Phosphate [cytosol] + Phosphatidylglycerol (dihexadecanoyl, n-C16:0) [periplasm]. Phosphatidylglycerol transport via ABC system (n-C16:0, periplasm), encoded by WP_085144847.1 or WP_085144849.1 or WP_085145890.1.
- ATP [cytosol] + H2O [cytosol] + Phosphatidylglycerol (dihexadec-9-enoyl, n-C16:1) [cytosol] => ADP [cytosol] + H+ [cytosol] + Phosphate [cytosol] + Phosphatidylglycerol (dihexadec-9-enoyl, n-C16:1) [periplasm]. Phosphatidylglycerol transport via ABC system (n-C16:1, periplasm), encoded by WP_085144847.1 or WP_085144849.1 or WP_085145890.1.
- ATP [cytosol] + H2O [cytosol] + Phosphatidylglycerol (dioctadecanoyl, n-C18:0) [cytosol] => ADP [cytosol] + H+ [cytosol] + Phosphate [cytosol] + Phosphatidylglycerol (dioctadecanoyl, n-C18:0) [periplasm]. Phosphatidylglycerol transport via ABC system (n-C18:0, periplasm), encoded by WP_085144847.1 or WP_085144849.1 or WP_085145890.1.
- ATP [cytosol] + H2O [cytosol] + Phosphatidylglycerol (dioctadec-11-enoyl, n-C18:1) [cytosol] => ADP [cytosol] + H+ [cytosol] + Phosphate [cytosol] + Phosphatidylglycerol (dioctadec-11-enoyl, n-C18:1) [periplasm]. Phosphatidylglycerol transport via ABC system (n-C18:1, periplasm), encoded by WP_085144847.1 or WP_085144849.1 or WP_085145890.1.
- ATP [cytosol] + H2O [cytosol] + Phosphatidylglycerophosphate (didodecanoyl, n-C12:0) [cytosol] => ADP [cytosol] + H+ [cytosol] + Phosphate [cytosol] + Phosphatidylglycerophosphate (didodecanoyl, n-C12:0) [periplasm]. Phosphatidylglycerophosphate transport via ABC system (n-C12:0, periplasm), encoded by WP_085144847.1 or WP_085144849.1 or WP_085145890.1.
- ATP [cytosol] + H2O [cytosol] + Phosphatidylglycerophosphate (ditetradecanoyl, n-C14:0) [cytosol] => ADP [cytosol] + H+ [cytosol] + Phosphate [cytosol] + Phosphatidylglycerophosphate (ditetradecanoyl, n-C14:0) [periplasm]. Phosphatidylglycerophosphate transport via ABC system (n-C14:0, periplasm), encoded by WP_085144847.1 or WP_085144849.1 or WP_085145890.1.
- ATP [cytosol] + H2O [cytosol] + Phosphatidylglycerophosphate (ditetradec-7-enoyl, n-C14:1) [cytosol] => ADP [cytosol] + H+ [cytosol] + Phosphate [cytosol] + Phosphatidylglycerophosphate (ditetradec-7-enoyl, n-C14:1) [periplasm]. Phosphatidylglycerophosphate transport via ABC system (n-C14:1, periplasm), encoded by WP_085144847.1 or WP_085144849.1 or WP_085145890.1.
- ATP [cytosol] + H2O [cytosol] + Phosphatidylglycerophosphate (dihexadecanoyl, n-C16:0) [cytosol] => ADP [cytosol] + H+ [cytosol] + Phosphate [cytosol] + Phosphatidylglycerophosphate (dihexadecanoyl, n-C16:0) [periplasm]. Phosphatidylglycerophosphate transport via ABC system (n-C16:0, periplasm), encoded by WP_085144847.1 or WP_085144849.1 or WP_085145890.1.
- ATP [cytosol] + H2O [cytosol] + Phosphatidylglycerophosphate (dihexadec-9-enoyl, n-C16:1) [cytosol] => ADP [cytosol] + H+ [cytosol] + Phosphate [cytosol] + Phosphatidylglycerophosphate (dihexadec-9-enoyl, n-C16:1) [periplasm]. Phosphatidylglycerophosphate transport via ABC system (n-C16:1, periplasm), encoded by WP_085144847.1 or WP_085144849.1 or WP_085145890.1.
- ATP [cytosol] + H2O [cytosol] + Phosphatidylglycerophosphate (dioctadec-11-enoyl, n-C18:1) [cytosol] => ADP [cytosol] + H+ [cytosol] + Phosphate [cytosol] + Phosphatidylglycerophosphate (dioctadec-11-enoyl, n-C18:1) [periplasm]. Phosphatidylglycerophosphate transport via ABC system (n-C18:1, periplasm), encoded by WP_085144847.1 or WP_085144849.1 or WP_085145890.1.
- H+ [periplasm] + Propionate (n-C3:0) [periplasm] => H+ [cytosol] + Propionate (n-C3:0) [cytosol]. H+/Propionate symporter (periplasm), encoded by WP_085145783.1.
- Sodium [periplasm] + Propionate (n-C3:0) [periplasm] => Sodium [cytosol] + Propionate (n-C3:0) [cytosol]. Na+/Propionate symporter (periplasm), encoded by WP_085145783.1.
- ATP [cytosol] + H2O [cytosol] + L-Prolinylglycine [periplasm] => ADP [cytosol] + H+ [cytosol] + Phosphate [cytosol] + L-Prolinylglycine [cytosol]. L-Prolinylglycine (Pro-Gly) transport via ABC system (periplasm), encoded by (WP_067859802.1 and WP_085142033.1 and WP_085143280.1 and WP_085145372.1 and WP_085148985.1) or (WP_067859802.1 and WP_085143037.1 and WP_085143280.1 and WP_085145372.1 and WP_085148985.1) or (WP_067859802.1 and WP_085143280.1 and WP_085145372.1 and WP_085147455.1 and WP_085148985.1).
- H+ [periplasm] + L-Proline [periplasm] <=> H+ [cytosol] + L-Proline [cytosol]. L-proline reversible transport via proton symport (periplasm), encoded by WP_085143822.1.
- ATP [cytosol] + H2O [cytosol] + Putrescine [periplasm] => ADP [cytosol] + H+ [cytosol] + Phosphate [cytosol] + Putrescine [cytosol]. Putrescine transport via ABC system (periplasm) (EC 3.6.3.31), encoded by WP_085146218.1 or (WP_067845922.1 and WP_085143489.1 and WP_085143491.1 and WP_085146656.1) or (WP_067845922.1 and WP_085143491.1 and WP_085146654.1 and WP_085146656.1) or (WP_084356997.1 and WP_085146217.1 and WP_085146218.1 and WP_085146372.1) or (WP_085143702.1 and WP_085143703.1 and WP_085143704.1 and WP_085143705.1).
- H+ [periplasm] + Putrescine [periplasm] => H+ [cytosol] + Putrescine [cytosol]. Putrescine transport in via proton symport, encoded by WP_085146066.1.
- P-methyltoluene [periplasm] <=> P-methyltoluene [cytosol]. P XYLtpp, no gene assigned.
- H+ [periplasm] + Pyruvate [periplasm] <=> H+ [cytosol] + Pyruvate [cytosol]. Pyruvate reversible transport via proton symport (periplasm), encoded by WP_085145783.1.
- Sodium [periplasm] + Pyruvate [periplasm] => Sodium [cytosol] + Pyruvate [cytosol]. Pyruvate transport via sodium symport, encoded by WP_085145783.1.
- ATP [cytosol] + H2O [cytosol] + D-Ribose [periplasm] => ADP [cytosol] + H+ [cytosol] + Phosphate [cytosol] + D-Ribose [cytosol]. D-ribose transport via ABC system (periplasm) (EC 3.6.3.17), encoded by WP_085147860.1.
- ATP [cytosol] + H2O [cytosol] + Salmochelin-S4 [cytosol] => ADP [cytosol] + H+ [cytosol] + Phosphate [cytosol] + Salmochelin-S4 [periplasm]. Salmochelin S4 transport via ABC system periplasm, encoded by WP_085144847.1.
- H+ [periplasm] + Shikimate [periplasm] => H+ [cytosol] + Shikimate [cytosol]. Shikimate transport in via proton symport (periplasm), encoded by WP_085145418.1 or WP_085147532.1.
- ATP [cytosol] + H2O [cytosol] + Sulfoacetate [periplasm] => ADP [cytosol] + H+ [cytosol] + Phosphate [cytosol] + Sulfoacetate [cytosol]. Sulfoacetate transport via ABC system (periplasm), encoded by (WP_085141840.1 and WP_085145806.1 and WP_085145807.1) or (WP_085141840.1 and WP_085145807.1 and WP_085149728.1) or (WP_085145807.1 and WP_085149728.1 and WP_085149731.1) or (WP_085149728.1 and WP_085149731.1 and WP_085149970.1).
- D-tartrate [periplasm] <=> D-tartrate [cytosol]. D Tartrate facilitated transport periplasm, no gene assigned.
- ATP [cytosol] + H2O [cytosol] + Taurine [periplasm] => ADP [cytosol] + H+ [cytosol] + Phosphate [cytosol] + Taurine [cytosol]. Taurine transport via ABC system (periplasm) (EC 3.6.3.36), encoded by (WP_067849686.1 and WP_085146400.1 and WP_085150118.1) or (WP_067849686.1 and WP_085150116.1 and WP_085150118.1) or (WP_085148131.1 and WP_085150116.1 and WP_085150118.1) or (WP_085149731.1 and WP_085149970.1 and WP_085150447.1).
- H+ [periplasm] + L-Tyrosine [periplasm] <=> H+ [cytosol] + L-Tyrosine [cytosol]. L-tyrosine reversible transport via proton symport (periplasm), encoded by WP_085147471.1.
- H+ [periplasm] + 4-Hydroxybenzoate [periplasm] <=> 4-Hydroxybenzoate [cytosol] + H+ [cytosol]. UHBZ1t LPAREN pp RPAREN, encoded by WP_085145491.1.
- H+ [periplasm] + Uracil [periplasm] => H+ [cytosol] + Uracil [cytosol]. Uracil transport in via proton symport (periplasm), encoded by WP_085147751.1.
- Urea [periplasm] <=> Urea [cytosol]. Urea transport via facilitate diffusion (periplasm), no gene assigned.
- ATP [cytosol] + H2O [cytosol] + L-Arginine [periplasm] => ADP [cytosol] + L-Arginine [cytosol] + H+ [cytosol] + Phosphate [cytosol]. L-arginine transport via ABC system (periplasm) (EC 3.6.3.21), encoded by WP_067845551.1 and WP_085144300.1.
- Agmatine [cytosol] + L-Arginine [periplasm] <=> L-Arginine [cytosol] + Agmatine [periplasm]. Arginine/agmatine antiport (periplasm), encoded by WP_085147329.1.
- Ornithine [cytosol] + L-Arginine [periplasm] <=> L-Arginine [cytosol] + Ornithine [periplasm]. Arginine/ornithine antiporter (periplasm), encoded by WP_085146496.1.
- L-Arginine [cytosol] + H+ [periplasm] => H+ [cytosol] + L-Arginine [periplasm]. L-arginine transport out via proton antiport (cytoplasm to periplasm), encoded by WP_085146156.1.
- H+ [periplasm] + Arsenate [periplasm] <=> Arsenate [cytosol] + H+ [cytosol]. Arsenate reversible transport via symport (periplasm), no gene assigned.
- Arsenate [cytosol] + Sodium [periplasm] => Sodium [cytosol] + Arsenate [periplasm]. Arsenate transporter via sodium antiport (periplasm), encoded by WP_067848985.1.
- H+ [periplasm] + D Arabinose [periplasm] => H+ [cytosol] + D Arabinose [cytosol]. D-arabinose transport via proton symport (periplasm), no gene assigned.
- H+ [periplasm] + D Arabinose [cytosol] => H+ [cytosol] + D Arabinose [periplasm]. D-arabinose transport via proton antiport (periplasm), encoded by WP_085142985.1 or WP_085144940.1 or WP_085145962.1.
- ATP [cytosol] + Reduced glutathione [cytosol] + H2O [cytosol] => ADP [cytosol] + H+ [cytosol] + Phosphate [cytosol] + Reduced glutathione [periplasm]. Glutathione export via ABC system (cytoplasm to periplasm), encoded by WP_085145890.1.
- ATP [cytosol] + H2O [cytosol] + Reduced glutathione [periplasm] => ADP [cytosol] + Reduced glutathione [cytosol] + H+ [cytosol] + Phosphate [cytosol]. Reduced glutathione via ABC system (periplasm), encoded by (WP_067859802.1 and WP_085147795.1 and WP_085148976.1 and WP_085148979.1) or (WP_067859802.1 and WP_085148976.1 and WP_085148979.1 and WP_085148985.1).
- ATP [cytosol] + H2O [cytosol] + L-Lysine [periplasm] => ADP [cytosol] + H+ [cytosol] + L-Lysine [cytosol] + Phosphate [cytosol]. L-lysine transport via ABC system (periplasm) (EC 3.6.3.21), encoded by WP_067845551.1 and WP_085144300.1.
- L-Lysine [cytosol] + H+ [periplasm] => H+ [cytosol] + L-Lysine [periplasm]. L-lysine transport out via proton antiport (cytoplasm to periplasm), encoded by WP_085146156.1 or WP_085148282.1.
- H+ [periplasm] + Melibiose [periplasm] => H+ [cytosol] + Melibiose [cytosol]. Melibiose transport in via symport (periplasm), no gene assigned.
- Melibiose [cytosol] + H+ [periplasm] => H+ [cytosol] + Melibiose [periplasm]. Melibiose transport in via antiport (periplasm), encoded by WP_067844030.1 or WP_085142985.1 or WP_085144940.1.
- ATP [cytosol] + H2O [cytosol] + Spermidine [periplasm] => ADP [cytosol] + H+ [cytosol] + Phosphate [cytosol] + Spermidine [cytosol]. Spermidine transport via ABC system (periplasm) (EC 3.6.3.31), encoded by (WP_067845922.1 and WP_085143489.1 and WP_085143491.1 and WP_085146656.1) or (WP_067845922.1 and WP_085143491.1 and WP_085146654.1 and WP_085146656.1) or (WP_084356997.1 and WP_085146217.1 and WP_085146218.1 and WP_085146372.1) or (WP_085143702.1 and WP_085143703.1 and WP_085143704.1 and WP_085143705.1).
- Spermidine [cytosol] + H+ [periplasm] => H+ [cytosol] + Spermidine [periplasm]. Spermidine transport out via proton antiport (periplasm), encoded by WP_085145766.1 and WP_085146736.1.
- 2 H+ [periplasm] + Succinate [periplasm] => 2 H+ [cytosol] + Succinate [cytosol]. Succinate transport via proton symport (2 H) (periplasm), encoded by WP_085146271.1.
- Succinate [cytosol] + L-tartrate [periplasm] <=> L-tartrate [cytosol] + Succinate [periplasm]. Tartrate/succinate antiporter (periplasm), no gene assigned.
- L-Threonine [cytosol] + H+ [periplasm] => H+ [cytosol] + L-Threonine [periplasm]. L-threonine efflux transport via proton antiport (periplasm), encoded by WP_085143493.1 or WP_085146589.1.
- H+ [periplasm] + L-Threonine [periplasm] <=> H+ [cytosol] + L-Threonine [cytosol]. L-threonine reversible transport via proton symport (periplasm), no gene assigned.

Genes: WP_085145783.1, WP_085144084.1, WP_085144784.1, WP_085148508.1, WP_085146439.1, WP_085144039.1, WP_085146271.1, WP_067851004.1, WP_085144892.1, WP_067859802.1, WP_085142033.1, WP_085143280.1, WP_085145372.1, WP_085148985.1, WP_085143037.1, WP_085147455.1, WP_085147454.1, WP_085148979.1, WP_085148982.1, WP_085149845.1, WP_085150554.1, WP_085141749.1, WP_067844030.1, WP_085142985.1, WP_085144940.1, WP_067845551.1, WP_085144300.1, WP_085147329.1, WP_085146496.1, WP_085146156.1, WP_067848985.1, WP_085143323.1, WP_067849686.1, WP_085146400.1, WP_085150118.1, WP_085150116.1, WP_085141840.1, WP_085145806.1, WP_085145807.1, WP_085149728.1, WP_085149731.1, WP_085148131.1, WP_085149970.1, WP_085144283.1, WP_085146403.1, WP_085143822.1, WP_085148475.1, WP_085148478.1, WP_085145962.1, WP_085150447.1, WP_085148787.1, WP_085144847.1, WP_085146003.1, WP_085148062.1, WP_085143205.1, WP_085149866.1, WP_085150763.1, WP_067845634.1, WP_085149958.1, WP_085145890.1, WP_085147795.1, WP_085148976.1, WP_085144577.1, WP_067851925.1, WP_085148282.1, WP_085144329.1, WP_085143493.1, WP_085145490.1, WP_085144849.1, WP_085146218.1, WP_067845922.1, WP_085143489.1, WP_085143491.1, WP_085146656.1, WP_085146654.1, WP_084356997.1, WP_085146217.1, WP_085146372.1, WP_085143702.1, WP_085143703.1, WP_085143704.1, WP_085143705.1, WP_085146066.1, WP_085147860.1, WP_085145418.1, WP_085147532.1, WP_085145766.1, WP_085146736.1, WP_085146589.1, WP_085147471.1, WP_085145491.1, WP_085147751.1